Coenzyme F420 biosynthesis in Amycolatopsis lurida NRRL 2430

Class: Cofactor biosynthesis. Proteins placed by automatic annotation (unreviewed entries).

Member: phosphoenolpyruvate guanylyltransferase (EC 2.7.7.105). Genes: fbiD (BB31_34055, A0A2P2FJA7)
  phosphoenolpyruvate + GTP + H(+) = enolpyruvoyl-2-diphospho-5'-guanosine + diphosphate [RHEA:30519]
